L-proline degradation into L-glutamate in Chondromyces apiculatus DSM 436

Class: Amino-acid degradation. Proteins placed by automatic annotation (unreviewed entries).

Sub-pathway: L-glutamate from L-proline
Step 2 of 2: L-glutamate gamma-semialdehyde dehydrogenase (EC 1.2.1.88). Genes: CAP_0116 (A0A017TDJ2)
  L-glutamate 5-semialdehyde + NAD(+) + H2O = L-glutamate + NADH + 2 H(+) [RHEA:30235]
